# Glyoxylate and dicarboxylate metabolism - Candidatus Phytoplasma asiaticum
KEGG pathway pphy00630
Organism: Candidatus Phytoplasma asiaticum (Prokaryotes > Bacteria > Mycoplasmatota > Phytoplasma)
Genes are placed on KEGG's reference pathway by orthology. The organism may not use every step.
Only part of this genome's gene assignments is listed here.
Class: Metabolism > Carbohydrate metabolism

Reactions:
  Glycine => Ammonia. Glycine + Tetrahydrofolate + NAD+ <=> 5,10-Methylenetetrahydrofolate + Ammonia + CO2 + NADH + H+ (R01221, EC 1.4.1.27). Catalysed by dihydrolipoyl dehydrogenase: lpdA (H7686_0002255).
